Organism: Anthoceros agrestis
Source: MapMan bin assignment (PLAZA 5.0)

Cohesin regulator complex (4):
AagrBONN_evm.TU.Sc2ySwM_344.1414__1415, AagrBONN_evm.TU.Sc2ySwM_228.640, AagrBONN_evm.TU.Sc2ySwM_369.560, AagrBONN_evm.TU.Sc2ySwM_228.2030

Cohesin loading (3):
AagrBONN_evm.TU.Sc2ySwM_117.3516, AagrBONN_evm.TU.Sc2ySwM_344.2176, AagrBONN_evm.TU.Sc2ySwM_344.3096

Cohesin establishment (2):
AagrBONN_evm.TU.Sc2ySwM_228.4048 AagrBONN_evm.TU.Sc2ySwM_344.2222

Cohesin dissociation (2):
AagrBONN_evm.TU.Sc2ySwM_228.1929, AagrBONN_evm.TU.Sc2ySwM_117.1581

Spindle assembly checkpoint machinery (9):
AagrBONN_evm.TU.Sc2ySwM_369.164 AagrBONN_evm.TU.Sc2ySwM_362.2647 AagrBONN_evm.TU.Sc2ySwM_228.5262 AagrBONN_evm.TU.Sc2ySwM_117.523 AagrBONN_evm.TU.Sc2ySwM_228.5266 AagrBONN_evm.TU.Sc2ySwM_228.148 AagrBONN_evm.TU.Sc2ySwM_228.5265 AagrBONN_evm.TU.Sc2ySwM_368.377 AagrBONN_evm.TU.Sc2ySwM_228.1218

II spindle orientation (1):
AagrBONN_evm.TU.Sc2ySwM_344.4382

MapMan bin: Cell cycle organisation > mitosis and meiosis > sister chromatid separation
Identifier: 13.3.4
Parent bin: Cell cycle organisation > mitosis and meiosis
Child terms with annotated genes: Cell cycle organisation > mitosis and meiosis > sister chromatid separation > cohesin regulator complex (4); Cell cycle organisation > mitosis and meiosis > sister chromatid separation > cohesin loading (3); Cell cycle organisation > mitosis and meiosis > sister chromatid separation > cohesin establishment (2); Cell cycle organisation > mitosis and meiosis > sister chromatid separation > cohesin dissociation (2); Cell cycle organisation > mitosis and meiosis > sister chromatid separation > spindle assembly checkpoint machinery (9); Cell cycle organisation > mitosis and meiosis > sister chromatid separation > meiosis II spindle orientation (1)
